# Ribosome biogenesis in eukaryotes - Chromohalobacter canadensis
KEGG pathway ccag03008
Organism: Chromohalobacter canadensis (Prokaryotes > Bacteria > other Gammaproteobacteria > Chromohalobacter)
Projected from a reference pathway through KEGG orthologs, so not all of it need apply to this organism.
Only part of this genome's gene assignments is listed here.
Class: Genetic Information Processing > Translation

Ribosomes are the cellular factories responsible for making proteins. In eukaryotes, ribosome biogenesis involves the production and correct assembly of four rRNAs and about 80 ribosomal proteins. It requires hundreds of factors not present in the mature particle. In the absence of these proteins, ribosome biogenesis is stalled and cell growth is terminated even under optimal growth conditions. The primary pre-rRNA transcript is assembled into the 90S pre-ribosome, which contains both 40S and 60S assembly factors. Within this complex, the pre-rRNA is cleaved. pre-60S ribosomes are subjected to several sequential processing steps in the nucleoplasm involving numerous assembly intermediates before it is exported to the cytoplasm and matured into the 60S ribosomal subunit. The pre-40S ribosome is matured to the small ribosomal subunit in the cytoplasm by cleavage.

Genes
rnc (SR908_15525): ribonuclease III [K03685; EC 3.1.26.3]
SR908_08010: PA4780 family RIO1-like protein kinase [K07178; EC 2.7.11.1]
orn (SR908_14040): oligoribonuclease [K13288; EC 3.1.-.-]
